Pathway: Thiamine metabolism - Curtobacterium aetherium
KEGG pathway cuf00730
Organism: Curtobacterium aetherium (Prokaryotes > Bacteria > Actinomycetota > Curtobacterium)
The steps and any description are KEGG's general ones. This genome's genes are matched to them by orthology.
Only part of this genome's gene assignments is listed here.
Class: Metabolism > Metabolism of cofactors and vitamins

## Thiamine salvage pathway, HMP/HET => TMP (module M00899, complete in this genome)
1) 5-(2-Hydroxyethyl)-4-methylthiazole => 4-Methyl-5-(2-phosphooxyethyl)thiazole. ATP + 5-(2-Hydroxyethyl)-4-methylthiazole <=> ADP + 4-Methyl-5-(2-phosphooxyethyl)thiazole (R04448, EC 2.7.1.50). Catalysed by hydroxyethylthiazole kinase: thiM (KM842_06925).
2) New starting compound: 4-Amino-5-hydroxymethyl-2-methylpyrimidine => 4-Amino-2-methyl-5-(phosphooxymethyl)pyrimidine. ATP + 4-Amino-5-hydroxymethyl-2-methylpyrimidine <=> ADP + 4-Amino-2-methyl-5-(phosphooxymethyl)pyrimidine (R03471, EC 2.7.1.49). Catalysed by hydroxymethylpyrimidine kinase / phosphomethylpyrimidine kinase / thiamine-phosphate diphosphorylase: thiD (KM842_06935).
3) 4-Amino-2-methyl-5-(phosphooxymethyl)pyrimidine => 4-Amino-5-hydroxymethyl-2-methylpyrimidine diphosphate. ATP + 4-Amino-2-methyl-5-(phosphooxymethyl)pyrimidine <=> ADP + 4-Amino-5-hydroxymethyl-2-methylpyrimidine diphosphate (R04509, EC 2.7.4.7). Catalysed by hydroxymethylpyrimidine kinase / phosphomethylpyrimidine kinase / thiamine-phosphate diphosphorylase: thiD.
4) 4-Amino-5-hydroxymethyl-2-methylpyrimidine diphosphate + 4-Methyl-5-(2-phosphooxyethyl)thiazole => Thiamin monophosphate. 4-Amino-5-hydroxymethyl-2-methylpyrimidine diphosphate + 4-Methyl-5-(2-phosphooxyethyl)thiazole <=> Diphosphate + Thiamin monophosphate (R03223, EC 2.5.1.3). Catalysed by hydroxymethylpyrimidine kinase / phosphomethylpyrimidine kinase / thiamine-phosphate diphosphorylase: thiD.

## Further reactions
- 4-Amino-5-hydroxymethyl-2-methylpyrimidine diphosphate + 2-(2-Carboxy-4-methylthiazol-5-yl)ethyl phosphate => Thiamin monophosphate. 4-Amino-5-hydroxymethyl-2-methylpyrimidine diphosphate + 2-(2-Carboxy-4-methylthiazol-5-yl)ethyl phosphate <=> Thiamin monophosphate + Diphosphate + CO2 (R10712, EC 2.5.1.3). Catalysed by hydroxymethylpyrimidine kinase / phosphomethylpyrimidine kinase / thiamine-phosphate diphosphorylase: thiD.
- Thiamin monophosphate => Thiamin diphosphate. ATP + Thiamin monophosphate <=> ADP + Thiamin diphosphate (R00617, EC 2.7.4.16). Catalysed by thiamine-monophosphate kinase: thiL (KM842_03575).
- Thiamin monophosphate => Thiamine. Thiamin monophosphate + H2O <=> Thiamine + Orthophosphate (R02135, EC 3.1.3.100). Catalysed by ribosome biogenesis GTPase / thiamine phosphate phosphatase: rsgA (KM842_03930).
- Thiamin diphosphate => Thiamin monophosphate. Thiamin diphosphate + H2O <=> Thiamin monophosphate + Orthophosphate (R00615, EC 3.6.1.-). Catalysed by ribosome biogenesis GTPase / thiamine phosphate phosphatase: rsgA.
- D-Glyceraldehyde 3-phosphate + Pyruvate => 1-Deoxy-D-xylulose 5-phosphate. Pyruvate + D-Glyceraldehyde 3-phosphate <=> 1-Deoxy-D-xylulose 5-phosphate + CO2 (R05636, EC 2.2.1.7). Catalysed by 1-deoxy-D-xylulose-5-phosphate synthase: dxs (KM842_05885).

## Modules complete in this genome
- Thiamine salvage pathway, HMP/HET => TMP (M00899)
